Organism: Xanthomonas campestris pv. campestris str. ATCC 33913. Proteins placed by automatic annotation (unreviewed entries).

Member: alpha,alpha-trehalose-phosphate synthase (UDP-forming) (EC 2.4.1.15). Genes: ostA (XCC3082, Q8P688)
  D-glucose 6-phosphate + UDP-alpha-D-glucose = alpha,alpha-trehalose 6-phosphate + UDP + H(+) [RHEA:18889]
Member: trehalose-phosphatase (EC 3.1.3.12). Genes: ostB (XCC3080, Q8P690)
  alpha,alpha-trehalose 6-phosphate + H2O = alpha,alpha-trehalose + phosphate [RHEA:23420]
Other members. Genes: XCC0410 (Q8PDD0)

Pathway: trehalose biosynthesis (glycan biosynthesis) in Xanthomonas campestris pv. campestris str. ATCC 33913.
